Organism: Nicotiana tabacum
Source: PlantRegMap (part 2 of 8)

Genes with the motif in their promoter, continued:
LOC107820121, LOC107828792, LOC107830866, LOC107776269, LOC107832025, LOC107821133, LOC107768750, LOC107830460, LOC107804915, LOC107765690, LOC107824553, LOC107802355, LOC107781582, LOC107821588, LOC107781470, LOC107831262, LOC107815105, LOC107831853, LOC107791531, LOC107788939, LOC107777283, LOC107765289, LOC107781028, LOC107825856, LOC107795323,
LOC107804920, LOC107788613, LOC107820345, LOC107808560, LOC107817925, LOC107807918, LOC107789111, LOC107790667, LOC107779231, LOC107789464, LOC107808356, LOC107794763, LOC107820850, LOC107778506, LOC107830669, LOC107815832, LOC107761949, LOC107813645, LOC107772515, LOC107767576, LOC107813145, LOC107825026, LOC107809963, LOC107776927, LOC107794663,
LOC107786191, LOC107778642, LOC107808780, LOC107802021, LOC107780686, LOC107763378, LOC107793411, LOC107813476, LOC107792244, LOC107773853, LOC107828683, LOC107777287, LOC107827585, LOC107820715, LOC107776590, LOC107797023, LOC107782787, LOC107814476, LOC107801772, LOC107821538, LOC107782320, LOC107781063, LOC107794315, LOC107774568, LOC107798176,
LOC107761875, LOC107797119, LOC107811744, LOC107776876, LOC107807632, LOC107814384, LOC107774578, LOC107779891, LOC107814006, LOC107781045, LOC107764108, LOC107808737, LOC107773685, LOC107792103, LOC107824433, LOC107814996, LOC107770432, LOC107780061, LOC107777404, LOC107769566, LOC107798106, LOC107787822, LOC107795696, LOC107825197, LOC107760543,
LOC107771270, LOC107803404, LOC107776044, LOC107811627, LOC107801448, LOC107825802, LOC107759280, LOC107772904, LOC107777143, LOC107760310, LOC107815809, LOC107771459, LOC107831436, LOC107808122, LOC107830085, LOC107805484, LOC107794101, LOC107799372, LOC107774086, LOC107819495, LOC107759743, LOC107800703, LOC107800688, LOC107772253, LOC107802282,
LOC107780069, TRNAK-UUU, LOC107776570, LOC107765884, LOC107806169, LOC107759977, LOC107777541, LOC107816354, LOC107806790, LOC107787024, LOC107789167, LOC107783047, LOC107800965, LOC107761128, LOC107771773, LOC107811834, LOC107798453, LOC107796120, LOC107773214, LOC107799394, LOC107775675, LOC107780619, LOC107819911, LOC107824008, LOC107830671,
LOC107832460, LOC107797900, LOC107811242, LOC107804593, LOC107760267, LOC107815144, LOC107781932, LOC107809619, LOC107784700, LOC107802879, LOC107761670, LOC107798746, LOC107786179, LOC107822559, LOC107815644, LOC107774853, LOC107815312, LOC107785435, LOC107771612, LOC107829897, LOC107790266, LOC107770340, LOC107793849, LOC107792263, LOC107811656,
LOC107761589, LOC107795798, LOC107791694, LOC107776794, LOC107776072, LOC107776929, LOC107826973, LOC107790471, LOC107815904, LOC107778003, LOC107784245, LOC107794970, LOC107761746, LOC107765269, LOC107766747, LOC107780054, LOC107811007, LOC107827422, LOC107799520, LOC107774415, LOC107818563, LOC107814230, LOC107818963, LOC107832639, LOC107784320,
LOC107782024, LOC107768487, LOC107815986, LOC107831651, LOC107776001, LOC107790628, LOC107770803, LOC107811719, LOC107823933, LOC107809150, LOC107792353, LOC107801227, LOC107760515, LOC107786971, LOC107766513, LOC107787139, LOC107796414, LOC107814029, LOC107769735, LOC107761404, LOC107815007, LOC107788385, LOC107805572, LOC107831593, LOC107821076,
LOC107812512, LOC107816417, LOC107830557, LOC107803284, LOC107797421, LOC107786340, LOC107793776, LOC107787302, LOC107798129, LOC107820477, LOC107821143, LOC107828308, LOC107803243, LOC107790147, LOC107786809, LOC107806763, LOC107823092, LOC107782872, LOC107777790, LOC107777214, LOC107822558, LOC107814080, LOC107781744, LOC107783541, LOC107765755,
LOC107831683, LOC107827485, LOC107772098, LOC107787083, LOC107798358, LOC107769143, LOC107807795, LOC107830631, LOC107830404, LOC107806603, LOC107799088, LOC107797375, LOC107793889, LOC107778413, LOC107831328, LOC107770270, LOC107824685, LOC107801439, LOC107803253, LOC107759019, LOC107790205, LOC107809416, LOC107799544, LOC107827557, LOC107801588,
LOC107831198, LOC107823352, LOC107761344, LOC107789172, LOC107782602, LOC107829668, LOC107818738, LOC107805696, LOC107795699, LOC107824954, LOC107806685, LOC107778342, LOC107798431, LOC107804552, LOC107816906, LOC107825706, LOC107761396, LOC107814052, LOC107773751, LOC107831393, LOC107768954, LOC107774645, LOC107826306, LOC107783708, LOC107792031,
LOC107777914, LOC107824525, LOC107767954, LOC107827229, LOC107791345, LOC107818810, LOC107801755, LOC107793697, LOC107820566, LOC107822867, LOC107786019, LOC107803411, LOC107777586, LOC107783120, LOC107759943, LOC107829868, LOC107767175, LOC107772200, LOC107785179, LOC107782499, LOC107805538, LOC107760230, LOC107802106, LOC107780907, LOC107774374,
LOC107787717, LOC107769886, LOC107828043, LOC107814909, LOC107805862, LOC107788932, LOC107800297, LOC107792785, LOC107761395, LOC107785927, LOC107787020, LOC107764346, LOC107800678, LOC107814191, LOC107763842, LOC107802958, LOC107826178, LOC107823063, LOC107787925, LOC107777491, LOC107807878, LOC107820524, LOC107821346, LOC107816021, LOC107767295,
LOC107776170, LOC107770359, LOC107787679, LOC107766571, LOC107819128, LOC107784414, LOC107788450, LOC107760328, LOC107790999, LOC107774340, LOC107800492, LOC107803226, LOC107791186, LOC107784537, LOC107825981, LOC107831789, LOC107824994, LOC107801149, LOC107798121, LOC107806565, LOC107760551, LOC107821860, LOC107804901, LOC107775237, LOC107777948,
LOC107783364, LOC107827939, LOC107785468, LOC107760734, LOC107822379, LOC107768112, LOC107792587, LOC107768179, LOC107779436, LOC107823225, LOC107761061, LOC107831645, LOC107832836, LOC107795416, LOC107807933, LOC107766061, LOC107821959, LOC107808832, LOC107793601, LOC107777139, LOC107806523, LOC107794826, LOC107760326, LOC107778517, LOC107795799,
LOC107786720, LOC107800037, LOC107799846, LOC107824648, LOC107779504, LOC107827630, LOC107804870, LOC107801532, LOC107791832, LOC107817907, LOC107781016, LOC107776960, LOC107807423, LOC107824996, LOC107824347, LOC107794328, LOC107772873, LOC107815512, LOC107803186, LOC107819003, LOC107803824, LOC107768684, LOC107787267, LOC107761087, LOC107766488,
LOC107810507, LOC107823338, LOC107824547, LOC107786284, LOC107812208, LOC107826915, LOC107800966, LOC107760386, LOC107815674, LOC107786727, LOC107763399, LOC107782033, LOC107764557, LOC107803307, LOC107814830, LOC107766213, LOC107818921, LOC107794998, LOC107789331, LOC107790607, LOC107814180, LOC107810044, LOC107809643, LOC107779724, LOC107784560,
LOC107775580, LOC107791110, LOC107790672, LOC107816668, LOC107789205, LOC107831451, LOC107831287, LOC107785491, LOC107824845, LOC107797371, LOC107818376, LOC107830786, LOC107822904, LOC107806865, LOC107829273, LOC107783823, LOC107803783, LOC107779267, LOC107800575, LOC107778906, LOC107817420, LOC107772261, LOC107791532, LOC107799489, LOC107800836,
LOC107829663, LOC107824679, LOC107788022, LOC107819516, LOC107786782, LOC107802569, LOC107808186, LOC107767892, LOC107823955, LOC107769071, LOC107824086, LOC107776121, LOC107825461, LOC107813660, LOC107770867, LOC107768233, LOC107809148, LOC107820516, LOC107776387, LOC107779285, LOC107785647, LOC107822766, orf173, LOC107770991, LOC107825732,
LOC107790078, LOC107786129, LOC107783425, LOC107779294, LOC107765644, LOC107799748, LOC107784146, LOC107769334, LOC107778475, LOC107775942, LOC107827682, LOC107759296, LOC107831335, LOC107822894, LOC107779209, LOC107817577, LOC107779163, LOC107761304, LOC107793583, LOC107792897, LOC107799342, LOC107820362, LOC107777232, LOC107779654, LOC107761658,
LOC107801362, LOC107831824, LOC107801403, LOC107797485, LOC107777511, LOC107783604, LOC107819404, LOC107775579, LOC107823116, LOC107764552, LOC107773381, LOC107785773, LOC107760863, LOC107776313, LOC107798381, LOC107786821, LOC107821912, LOC107799023, LOC107804156, LOC107775276, LOC107800475, LOC107817998, LOC107826592, LOC107791849, LOC107808095,
LOC107805582, LOC107792355, LOC107805905, LOC107780853, LOC107825101, LOC107776112, LOC107785621, LOC107767229, LOC107815554, LOC107772792, LOC107782436, LOC107791132, LOC107819361, LOC107828011, LOC107824502, LOC107816762, LOC107812347, LOC107790765, LOC107823389, TRNAR-CCG, LOC107774735, LOC107829399, LOC107831331, LOC107802051, LOC107806392,
LOC107779428, LOC107790327, LOC107763839, LOC107784164, LOC107804658, LOC107765033, LOC107762208, LOC107799114, LOC107786300, LOC107768848, LOC107786752, LOC107823541, LOC107793135, LOC107807162, LOC107781378, LOC107763951, LOC107819255, LOC107790211, LOC107761703, LOC107789328, LOC107827056, LOC107824421, LOC107769673, LOC107794050, LOC107796752,
LOC107777967, LOC107772119, LOC107769740, LOC107764011, LOC107793703, LOC107791943, LOC107763116, LOC107816346, LOC107762944, LOC107768150, LOC107802211, LOC107789136, LOC107788246, LOC107788285, LOC107822948, LOC107779319, LOC107806785, LOC107759507, LOC107759247, LOC107793085, LOC107808028, LOC107789087, LOC107806518, LOC107820570, LOC107819501,
LOC107785821, LOC107801248, LOC107808392, LOC107782344, LOC107773639, LOC107762710, LOC107766776, LOC107821605, LOC107794598, LOC107825058, LOC107825814, LOC107801521, LOC107831448, LOC107802430, orf147, LOC107811128, LOC107760307, LOC107803229, LOC107806905, LOC107803990, LOC107760732, LOC107789338, LOC107784398, LOC107799902, LOC107797115,
LOC107798733, LOC107802671, LOC107805885, LOC107769646, LOC107779552, LOC107787683, LOC107760975, LOC107814567, LOC107799343, LOC107831942, LOC107775921, LOC107769200, LOC107786301, LOC107783184, LOC107830647, LOC107809622, LOC107824253, LOC107767370, LOC107762729, LOC107782043, LOC107811474, LOC107817691, LOC107804872, LOC107817646, LOC107810053,
LOC107811134, LOC107772090, LOC107794591, LOC107786544, LOC107817642, LOC107802662, TRNAS-AGA, LOC107772310, LOC107780500, LOC107765162, LOC107765809, LOC107761850, LOC107799198, LOC107812374, LOC107767394, LOC107830967, LOC107802322, LOC107795864, LOC107801795, LOC107797663, LOC107796982, LOC107769470, LOC107783555, LOC107828349, LOC107821014,
LOC107802176, orfX, LOC107774701, LOC107821044, LOC107766058, LOC107771703, LOC107805335, LOC107774796, LOC107801000, LOC107761772, LOC107763202, LOC107805565, LOC107768316, LOC107798681, LOC107771792, LOC107789889, LOC107759382, LOC107827137, LOC107807322, LOC107779070, LOC107831175, LOC107790245, LOC107827656, LOC107770505, LOC107825957,
LOC107777512, LOC107826599, LOC107787550, LOC107809341, LOC107800479, LOC107798232, LOC107771073, LOC107789793, LOC107788724, LOC107812788, LOC107826566, LOC107767323, LOC107800707, LOC107798217, LOC107832846, LOC107789899, LOC107809640, LOC107825977, LOC107816133, LOC107780429, LOC107819074, LOC107776851, LOC107816128, LOC107785343, LOC107792870,
LOC107766338, LOC107777449, LOC107764757, LOC107822041, LOC107764406, LOC107831329, LOC107806103, LOC107816907, LOC107810600, LOC107794040, LOC107818187, LOC107770335, LOC107831171, LOC107774400, LOC107779583, LOC107759985, LOC107766218, LOC107815009, LOC107827391, LOC107760121, LOC107786489, LOC107802184, LOC107826027, LOC107826729, LOC107785571,
LOC107777930, LOC107827020, LOC107830697, LOC107790793, LOC107781599, LOC107812803, LOC107765787, LOC107778404, LOC107819457, LOC107771797, LOC107805917, LOC107815103, LOC107804287, LOC107770159, LOC107785277, LOC107793971, LOC107824866, LOC107774985, LOC107787619, LOC107808335, LOC107792231, LOC107771216, LOC107788467, LOC107780588, LOC107794449,
LOC107799191, LOC107800765, LOC107777595, LOC107774551, LOC107769048, LOC107806621, LOC107802681, LOC107804073, LOC107821106, LOC107787876, LOC107808050, LOC107786149, LOC107795020, LOC107792951, LOC107759298, LOC107771704, LOC107817179, LOC107776702, LOC107816873, LOC107776760, LOC107807202, LOC107804497, LOC107809228, LOC107823697, LOC107817621,
LOC107784198, LOC107773567, LOC107771149, LOC107813540, LOC107767509, LOC107771181, LOC107783542, LOC107817829, LOC107788685, LOC107797303, LOC107802578, LOC107801604, LOC107826242, LOC107808803, LOC107767448, LOC107811550, LOC107798688, LOC107777852, LOC107799375, LOC107777984, LOC107788159, LOC107790944, LOC107779499, LOC107817730, LOC107761457,
LOC107800989, LOC107808256, LOC107793441, LOC107814441, LOC107820612, LOC107824518, LOC107810476, LOC107783801, LOC107780169, LOC107779286, LOC107831618, LOC107793361, LOC107785836, LOC107829951, LOC107810353, LOC107785333, LOC107777531, LOC107807675, LOC107811404, LOC107823134, LOC107785787, LOC107794943, LOC107783570, LOC107806396, LOC107764673,
LOC107808878, LOC107832156, LOC107771582, LOC107761243, LOC107799543, LOC107798783, LOC107785133, LOC107761015, LOC107787917, LOC107786581, LOC107786098, LOC107824309, LOC107776262, LOC107765001, LOC107825327, LOC107759182, LOC107811349, LOC107808914, LOC107802024, LOC107807803, LOC107825275, LOC107822839, LOC107769696, LOC107777426, LOC107824794,
LOC107821737, LOC107791927, LOC107771588, LOC107826060, LOC107776067, LOC107817614, LOC107798225, LOC107779245, LOC107809218, LOC107808969, LOC107824114, LOC107774505, LOC107766982, LOC107766142, LOC107803741, LOC107786452, LOC107787210, LOC107765471, LOC107825805, LOC107790596, LOC107832142, LOC107802153, LOC107813685, LOC107808489, LOC107810743,
LOC107779765, LOC107792917, LOC107772143, LOC107815952, LOC107783172, LOC107818439, LOC107825158, LOC107786539, LOC107804982, LOC107765634, LOC107790774, LOC107766909, LOC107814626, LOC107824201, LOC107778550, LOC107791416, LOC107790935, LOC107808209, LOC107824322, LOC107808395, LOC107825427, LOC107827822, LOC107774327, LOC107805670, LOC107768159,
orf144, LOC107804914, LOC107807671, LOC107788480, LOC107776629, LOC107762451, LOC107780484, LOC107785812, LOC107773932, LOC107821137, LOC107818277, LOC107815566, LOC107767363, LOC107817327, LOC107806023, LOC107807137, LOC107822426, LOC107768301, LOC107816635, LOC107780367, LOC107821037, LOC107765922, LOC107828766, TRNAS-UGA, LOC107769883,
LOC107800891, LOC107788949, LOC107817486, LOC107797592, LOC107808321, LOC107774844, LOC107826901, LOC107820136, LOC107792202, LOC107824514, LOC107797917, LOC107767222, LOC107822488, LOC107804171, LOC107822995, LOC107769709, LOC107766182, LOC107795081, LOC107804369, LOC107789408, LOC107792293, LOC107784207, LOC107819489, LOC107763548, LOC107782693,
LOC107832323, LOC107795499, LOC107830850, LOC107807812, LOC107787452, LOC107768990, LOC107784060, LOC107798336, LOC107811387, LOC107773720, LOC107829409, LOC107827045, LOC107802433, LOC107793745, LOC107791656, LOC107769127, LOC107798571, LOC107759179, LOC107804517, LOC107794305, LOC107763333, LOC107806066, LOC107829801, LOC107794646, LOC107808135,
LOC107772144, LOC107780406, LOC107802808, LOC107793941, LOC107764074, LOC107806665, LOC107826882, LOC107792787, LOC107799810, LOC107811483, LOC107814464, LOC107781109, LOC107767482, LOC107790876, LOC107829259, LOC107788002, LOC107801837, LOC107803182, LOC107801323, LOC107762719, LOC107816679, LOC107798485, TRNAR-UCG, LOC107821276, LOC107798832,
LOC107830546, LOC107762052, LOC107765457, LOC107783671, LOC107778634, LOC107820759, LOC107806688, LOC107826305, LOC107763559, LOC107769719, LOC107809333, LOC107815255, LOC107830539, LOC107798913, LOC107776049, LOC107797988, LOC107829020, LOC107831502, LOC107824530, LOC107799412, LOC107767251, LOC107819735, LOC107779373, LOC107773392, LOC107804457,
LOC107770613, LOC107805749, LOC107816301, LOC107826869, LOC107815589, LOC107774755, LOC107823648, LOC107822150, LOC107789276, LOC107803698, LOC107831474, LOC107830723, LOC107829677, LOC107793828, LOC107810488, LOC107783471, LOC107815357, LOC107798879, LOC107786736, LOC107778228, LOC107830704, LOC107824759, LOC107801105, LOC107826024, LOC107760315,
LOC107784082, LOC107768119, LOC107772239, LOC107769344, LOC107787803, LOC107815521, LOC107794188, LOC107792475, LOC107796340, LOC107769478, LOC107824803, LOC107807097, LOC107781041, LOC107790751, LOC107780756, TRNAD-GUC, LOC107801038, LOC107772929, LOC107796438, LOC107811491, LOC107802633, LOC107827005, LOC107820351, LOC107789541, LOC107773925,
LOC107775667, LOC107799758, LOC107807335, LOC107824789, LOC107773163, LOC107783547, LOC107767695, LOC107796339, LOC107787594, LOC107803844, LOC107761303, LOC107782987, LOC107807797, LOC107807784, LOC107816524, LOC107799148, LOC107769545, LOC107816334, LOC107762779, LOC107808541, LOC107761802, LOC107776186, LOC107783131, LOC107793573, LOC107786518,
LOC107819690, LOC107798403, LOC107762032, LOC107788586, LOC107794733, LOC107773752, LOC107774018, LOC107778872, LOC107771165, LOC107808063, LOC107780258, LOC107829976, LOC107765075, LOC107796845, LOC107815457, LOC107820005, LOC107825229, LOC107770767, LOC107813135, LOC107770486, LOC107799075, LOC107817873, LOC107800271, LOC107829371, LOC107775958,
LOC107818301, LOC107777651, LOC107817449, LOC107775867, LOC107803256, LOC107780592, LOC107771589, LOC107784864, LOC107765672, LOC107807769, LOC107821866, LOC107825702, LOC107762049, LOC107765961, LOC107767284, LOC107815461, LOC107827532, LOC107782500, LOC107778279, LOC107790188, LOC107765579, LOC107778623, LOC107816002, LOC107802737, LOC107786663,
LOC107814589, LOC107817521, LOC107778911, LOC107786424, LOC107769611, LOC107759603, LOC107823540, LOC107823244, LOC107766897, LOC107778615, LOC107798448, LOC107770097, LOC107820968, LOC107806242, LOC107820877, LOC107814287, LOC107812604, LOC107794258, LOC107802494, LOC107788784, LOC107815886, LOC107789235, LOC107766596, LOC107827121, LOC107801660,
LOC107826345, LOC107766729, LOC107811904, LOC107775344, LOC107783862, LOC107812241, LOC107820784, LOC107822990, LOC107792075, LOC107804418, LOC107784192, LOC107775733, LOC107802631, LOC107780796, LOC107760757, LOC107799583, LOC107823074, LOC107804987, LOC107785686, LOC107799817, LOC107772768, LOC107802082, LOC107824240, LOC107822520, LOC107769500,
LOC107807311, LOC107779898, LOC107809505, LOC107784417, LOC107781463, LOC107816007, LOC107789875, LOC107763975, LOC107806576, LOC107826525, LOC107822133, LOC107774225, LOC107786426, LOC107794504, LOC107778935, LOC107823853, LOC107813836, LOC107786031, LOC107783945, LOC107790868, LOC107831935, LOC107791119, LOC107808121, LOC107785688, LOC107818399,
LOC107784283, LOC107764738, LOC107765727, LOC107823819, LOC107762863, LOC107817184, LOC107788569, LOC107776699, LOC107764377, LOC107793946, LOC107797330, LOC107771155, LOC107771611, LOC107806147, LOC107779664, LOC107797904, LOC107774738, LOC107811741, LOC107759856, LOC107779722, LOC107811457, LOC107774662, LOC107762981, LOC107819048, LOC107805964,
LOC107825822, LOC107809564, LOC107796951, LOC107793237, LOC107771326, LOC107820181, LOC107796480, LOC107770154, LOC107822942, LOC107799858, LOC107817054, LOC107779395, LOC107816439, LOC107813132, LOC107787039, LOC107790846, LOC107775558, LOC107794229, LOC107804215, LOC107779200, LOC107764665, LOC107796801, LOC107829595, LOC107775772, LOC107787552,
LOC107777170, TRNAL-CAG, LOC107793212, LOC107831030, LOC107830408, LOC107771246, LOC107767766, LOC107831927, LOC107807582, LOC107776050, LOC107826075, LOC107802975, LOC107795665, LOC107787120, LOC107830005, LOC107814594, LOC107799026, LOC107818584, LOC107803810, LOC107759467, LOC107799094, LOC107796131, LOC107818057, LOC107808909, LOC107761743,
LOC107814574, LOC107819105, LOC107824024, LOC107822535, LOC107770950, LOC107811146, LOC107767657, LOC107790569, LOC107818223, LOC107759332, LOC107787122, LOC107775825, LOC107762765, LOC107786214, LOC107789427, LOC107772569, LOC107778222, LOC107798976, LOC107799860, LOC107802027, LOC107805721, LOC107785708, LOC107804177, LOC107808003, LOC107827748,
LOC107815635, LOC107823943, LOC107823868, LOC107810061, LOC107771765, LOC107830935, LOC107760037, LOC107827588, LOC107810901, LOC107821377, LOC107784705, LOC107791081, LOC107781883, LOC107791206, LOC107812027, LOC107787979, LOC107798446, LOC107786559, LOC107793822, LOC107821237, LOC107774825, LOC107787237, LOC107800220, LOC107778806, LOC107760803,
LOC107786649, LOC107763457, rps12, LOC107793367, LOC107822604, LOC107783695, LOC107811340, LOC107761185, LOC107794336, LOC107817071, LOC107760435, LOC107760542, LOC107822643, LOC107831857, LOC107767207, LOC107822850, LOC107808989, LOC107819954, LOC107784012, LOC107771214, LOC107815323, LOC107783010, LOC107823767, LOC107808480, LOC107821958,
LOC107815115, LOC107777262, LOC107788488, LOC107778846, LOC107777622, LOC107778482, LOC107779989, LOC107764231, LOC107777346, LOC107775660, LOC107788601, LOC107781949, LOC107817230, LOC107800367, LOC107780100, LOC107825522, LOC107794244, LOC107828746, LOC107788422, LOC107762862, LOC107783523, LOC107825403, LOC107810484, LOC107821560, LOC107804742,
LOC107824211, LOC107792320, LOC107808064, LOC107771364, LOC107811632, LOC107808430, LOC107815151, LOC107807966, LOC107800535, LOC107797011, LOC107760952, LOC107823008, LOC107762084, LOC107759374, LOC107780751, LOC107769720, LOC107803002, LOC107821035, LOC107791852, LOC107783274, LOC107781619, LOC107776002, LOC107763944, LOC107815159, LOC107767310,
LOC107829320, LOC107780797, LOC107826860, LOC107806232, LOC107810118, LOC107801518, LOC107830376, LOC107820859, LOC107772439, LOC107760557, LOC107808318, LOC107828234, LOC107808577, LOC107792741, LOC107795931, LOC107779393, LOC107761312, LOC107781266, LOC107761648, LOC107764751, LOC107798739, LOC107796707, LOC107788197, LOC107830802, LOC107800409,
LOC107799712, LOC107771415, LOC107772714, LOC107788727, LOC107819508, LOC107792034, LOC107782661, LOC107824778, LOC107791297, LOC107770450, LOC107794689, LOC107805713, LOC107799743, LOC107787283, LOC107763703, LOC107813697, LOC107778134, LOC107820204, LOC107814240, LOC107829009, LOC107780673, LOC107790779, LOC107831457, LOC107782321, LOC107775497,
LOC107802455, LOC107794302, LOC107803855, LOC107805977, LOC107830891, LOC107771477, LOC107779313, LOC107769306, LOC107804178, LOC107765347, LOC107825404, LOC107771666, LOC107826272, LOC107788012, LOC107824835, LOC107809967, LOC107799058, LOC107802157, LOC107772063, LOC107803457, LOC107766599, LOC107789452, LOC107759775, LOC107793901, LOC107783161,
LOC107806705, LOC107794347, LOC107778481, LOC107791850, LOC107771440, LOC107807310, LOC107821370, LOC107786894, LOC107825046, LOC107792169, LOC107765570, LOC107761560, LOC107765824, LOC107826659, LOC107784555, LOC107768561, LOC107822431, LOC107778402, LOC107803244, LOC107783054, LOC107759193, LOC107792425, LOC107774252, LOC107784147, LOC107827162,
LOC107813279, LOC107770751, LOC107769018, LOC107822949, LOC107777431, LOC107785714, LOC107832360, LOC107825475, LOC107818819, LOC107789573, LOC107797860, LOC107767146, LOC107831480, LOC107782220, LOC107823459, LOC107770173, LOC107765799, LOC107827237, LOC107792170, LOC107802933, LOC107760215, LOC107765418, LOC107761478, LOC107806579, LOC107781477,
LOC107807060, LOC107770344, LOC107795458, LOC107810742, LOC107766856, LOC107809625, LOC107794331, LOC107789400, LOC107780791, LOC107819011, LOC107817429, LOC107831127, LOC107788555, LOC107786460, LOC107759251, LOC107759682, LOC107790571, LOC107790010, LOC107832772, LOC107767345, LOC107807042, LOC107828858, LOC107770168, LOC107813900, LOC107822685,
LOC107795513, LOC107759626, LOC107806279, LOC107806765, LOC107782544, LOC107759642, LOC107814604, LOC107787143, LOC107787492, LOC107789194, LOC107799206, LOC107777680, LOC107800620, LOC107760657, LOC107800670, LOC107831167, LOC107774828, LOC107761852, LOC107776524, LOC107815179, LOC107761184, LOC107764399, LOC107794978, LOC107805143, LOC107798926,
LOC107777037, LOC107823302, LOC107811198, LOC107778103, LOC107810833, LOC107770792, LOC107794894, LOC107786626, LOC107831962, LOC107820071, LOC107800755, LOC107819570, LOC107770361, LOC107761381, LOC107765717, LOC107771245, LOC107829568, LOC107783800, LOC107793734, LOC107779462, LOC107769593, LOC107763241, LOC107813763, LOC107808447, LOC107789188,
LOC107819695, LOC107782960, LOC107807235, LOC107761441, LOC107764680, LOC107819007, LOC107810588, LOC107819619, LOC107801870, LOC107821870, LOC107807169, LOC107823842, LOC107815714, LOC107782651, LOC107818878, LOC107809318, LOC107822511, LOC107812964, LOC107780987, LOC107761451, LOC107790675, LOC107822519, LOC107806795, TRNAR-UCU, LOC107828976,
LOC107761048, LOC107804727, LOC107780781, LOC107816211, LOC107770673, LOC107760621, TRNAP-UGG, LOC107783824, LOC107790657, LOC107802826, orf25, LOC107831081, LOC107761868, LOC107779465, LOC107808111, LOC107795686, LOC107802460, LOC107807466, LOC107816569, LOC107829919, LOC107807149, LOC107779596, LOC107811978, LOC107785476, LOC107820881,
LOC107816732, LOC107804600, LOC107829100, LOC107783006, LOC107777670, LOC107769021, LOC107826257, LOC107818112, LOC107763261, LOC107787714, LOC107819945, LOC107832619, LOC107767088, LOC107777240, LOC107782489, LOC107830153, LOC107759641, LOC107806629, LOC107800226, LOC107773628, LOC107811333, LOC107780148, LOC107807412, LOC107816477, LOC107813321,
LOC107813258, LOC107805808, LOC107830099, LOC107822601, LOC107777200, LOC107762698, LOC107799556, LOC107802855, LOC107815233, LOC107805628, LOC107788687, LOC107790151, LOC107803533, LOC107792823, LOC107800325, LOC107814784, LOC107782794, LOC107782053, LOC107783759, LOC107813846, NitaCp042, LOC107832716, LOC107775351, LOC107795504, LOC107816355,
LOC107799883, LOC107778181, LOC107772376, LOC107766858, LOC107804219, LOC107765854, LOC107822844, LOC107785078, LOC107824323, LOC107777486, LOC107827315, LOC107801246, LOC107777505, LOC107827747, LOC107773340, LOC107814733, LOC107815013, LOC107764228, LOC107789975, psbT, LOC107826981, LOC107778382, LOC107797863, LOC107808263, LOC107793615,
LOC107771989, LOC107787366, LOC107790067, LOC107815435, LOC107818338, LOC107818453, LOC107761981, LOC107807613, LOC107829170, LOC107820093, LOC107820170, LOC107769591, LOC107803852, LOC107784644, LOC107817321, LOC107821208, LOC107775857, LOC107813077, LOC107803972, LOC107804883, LOC107792378, LOC107825862, LOC107809853, LOC107803143, LOC107806773,
LOC107785074, LOC107803570, LOC107767508, LOC107818652, LOC107809188, LOC107832820, LOC107762849, LOC107784894, LOC107782249, LOC107785638, LOC107801551, LOC107814068, LOC107761122, LOC107785500, LOC107817519, LOC107778334, LOC107815466, LOC107808042, LOC107764197, LOC107794424, LOC107810261, LOC107814997, LOC107779809, LOC107797921, LOC107779360,
LOC107773078, LOC107830265, LOC107801026, LOC107803327, LOC107768596, LOC107772191, LOC107815290, LOC107780410, LOC107801805, LOC107782642, LOC107822189, LOC107784548, LOC107787523, LOC107816414, LOC107822285, LOC107831897, LOC107821117, LOC107801051, LOC107811136, LOC107824066, LOC107792619, LOC107787054, LOC107801103, LOC107825753, LOC107805475,
LOC107775959, LOC107796332, LOC107831107, LOC107788887, LOC107776555, LOC107807623, LOC107803914, LOC107797722, LOC107814061, LOC107804031, LOC107783150, LOC107799969, LOC107787603, LOC107823368, LOC107824468, LOC107829122, LOC107831598, LOC107776930, LOC107762820, LOC107807692, LOC107805578, LOC107795986, LOC107794049, LOC107829926, LOC107782930,
LOC107781365, LOC107788793, LOC107816696, LOC107761531, LOC107812657, LOC107807881, LOC107827935, LOC107824734, LOC107826916, LOC107824260, LOC107806747, LOC107807271, LOC107801960, LOC107764132, LOC107774343, LOC107815849, LOC107771028, LOC107823872, LOC107768717, LOC107791451, LOC107784640, LOC107807792, LOC107810906, LOC107804977, LOC107794446

Regulon: LOC107770058 targets
